A KEGG organism pathway
Organism: Flammeovirgaceae bacterium (Prokaryotes > Bacteria > Bacteroidota > unclassified Flammeovirgaceae)
Genes are placed on KEGG's reference pathway by orthology. The organism may not use every step.

## Genes
* D770_09880: mannan endo-1,4-beta-mannosidase [K01218; EC 3.2.1.78]
* D770_13145: beta-1,4-mannanase, man26C [K01218; EC 3.2.1.78]
* D770_13210: mannan endo-1,4-beta-mannosidase [K01218; EC 3.2.1.78]
* D770_16950: mannan endo-1,4-beta-mannosidase [K01218; EC 3.2.1.78]
* D770_23735: glycosyl hydrolase family 26 [K01218; EC 3.2.1.78]
* D770_07500: anthranilate synthase component I [K01657; EC 4.1.3.27]
* D770_07495: anthranilate synthase, component II [K01658; EC 4.1.3.27]
* D770_17425: glutamine amidotransferase of anthranilate synthase [K01658; EC 4.1.3.27]
* D770_00070: long-chain-fatty-acid--CoA ligase [K01897; EC 6.2.1.3]
* D770_04405: long-chain-fatty-acid--CoA ligase [K01897; EC 6.2.1.3]
* D770_15765: amp-dependent synthetase and ligase [K01897; EC 6.2.1.3]
* D770_15660: ABC transporter ATP-binding protein [K02031]
* D770_21755: dipeptide ABC transporter permease [K02033]
* D770_05685: dipeptide/oligopeptide/nickel ABC transporter permease [K02034]
* D770_15725: dipeptide ABC transporter substrate-binding protein [K02035]
* D770_11095: protein translocase subunit seca [K03070; EC 7.4.2.8]
* secY (D770_09600): preprotein translocase subunit SecY [K03076]
* D770_03735: signal recognition particle protein [K03106; EC 3.6.5.4]
* D770_14140: riboflavin biosynthesis protein RibD [K11752; EC 3.5.4.26, 1.1.1.193]
* D770_18390: bifunctional preprotein translocase subunit SecD/SecF [K12257]
* D770_10555: NodT family RND efflux system outer membrane lipoprotein [K18139]
* D770_14425: NodT family RND efflux system outer membrane lipoprotein [K18139]
* D770_02930: VCBS repeat-containing protein [K20276]

The pathway described above: Quorum sensing - Flammeovirgaceae bacterium
KEGG pathway fbt02024
Class: Cellular Processes > Cellular community - prokaryotes

Quorum sensing (QS) is a regulatory system that allows bacteria to share information about cell density and adjust gene expression accordingly. All QS bacteria produce and release chemical signal molecules called autoinducers (AIs) that increase in concentration as a function of cell density. The most commonly studied AIs belong to one of the following three categories: acylated homoserine lactones, also referred to as AI-1, used by Gram-negative bacteria; peptide signals, used by Gram-positive bacteria; and AI-2, used by both Gram-negative and Gram-positive bacteria. QS can be divided into at least 4 steps: production of AIs by the bacterial cell; release of AIs, either actively or passively, into the surrounding environment; recognition of AIs by specific receptors; and leading to changes in gene regulation once they exceed a threshold concentration. The processes controlled by QS include virulence, competence, conjugation, antibiotic production, motility, sporulation, and biofilm formation.
